Oxidative phosphorylation in Oleispira antarctica RB-8

Class: Energy metabolism. Proteins placed by automatic annotation (unreviewed entries).

Member: cytochrome-c oxidase (EC 7.1.1.9). Genes: coxA (OLEAN_C09600, R4YKM3), OLEAN_C16500 (R4YLV0)
  4 Fe(II)-[cytochrome c] + O2 + 8 H(+)(in) = 4 Fe(III)-[cytochrome c] + 2 H2O + 4 H(+)(out) [RHEA:11436]
Other members. Genes: ccoP (OLEAN_C16470, R4YRC4)
